Alanine and Aspartate Metabolism in Salinicoccus carnicancri Crm
Subsystem of EMBL GEMs Salinicoccus carnicancri Crm, a genome-scale metabolic model of Salinicoccus carnicancri Crm. It holds 5 reactions and 6 genes.
The model file names no subsystems; reactions are grouped by the subsystem or pathway that their identifiers have in BiGG, VMH, KEGG or MetaCyc, so a group may be only a fragment of its pathway.

1. Alanine racemase, EC 5.1.1.1
   L-Alanine ⇌ D-Alanine  (cytosol)
   Genes: WP_017548996.1 or WP_017549580.1

2. L-asparaginase, EC 3.5.1.38
   L-Asparagine + H2O → L-Aspartate + Ammonium  (cytosol)
   Genes: WP_017548925.1

3. Asparagine synthase (glutamine-hydrolysing), EC 6.3.5.4
   L-Aspartate + ATP + L-Glutamine + H2O → AMP + L-Asparagine + L-Glutamate + H+ + Diphosphate  (cytosol)
   Genes: WP_017548378.1

4. Aspartate transaminase, EC 2.6.1.1
   2-Oxoglutarate + L-Aspartate ⇌ L-Glutamate + Oxaloacetate  (cytosol)
   Genes: WP_017548955.1

5. L-aspartate oxidase, EC 1.4.3.2
   L-Aspartate + H2O + O2 → Hydrogen peroxide + Ammonium + Oxaloacetate  (cytosol)
   Genes: WP_017547558.1

Genes: WP_017548996.1, WP_017549580.1, WP_017548925.1, WP_017548378.1, WP_017547558.1, WP_017548955.1